Organism: Mus musculus (translated from human by orthology)
Evidence: text mining, prediction, high-throughput screens or automatic expansion of pathway diagrams; not curated as such by hand

Text-mined or predicted regulation:
1. Btk (Tyrosine-protein kinase BTK) acts on [this gene product] [NetworKIN; PMID 17570479]
2. Transcription factors without a cited paper, each regulates transcription of [this gene product]: Cebpa [ARACNe-GTEx, PAZAR, DoRothEA confidence D]; Ctcf, Egr1, Ets1, Fos, Runx1, Stat1, Tfap2c, Znf263 [PAZAR, DoRothEA confidence D]
3. Phosphorylation at Tyr304 by Btk [KEA; PMID 17570479]
4. Phosphorylation at Tyr402 by Egfr [BEL-Large-Corpus; PMID 15831486]

Target: Dok2
Identifier: O70469
Protein name: Docking protein 2